3',5'-cyclic AMP degradation in Sagittarius serpentarius

Class: Purine metabolism. Proteins placed by automatic annotation (unreviewed entries).

Sub-pathway: AMP from 3',5'-cyclic AMP
Step 1 of 1: 3',5'-cyclic-AMP phosphodiesterase (EC 3.1.4.53). Genes: Pde8b (SAGSER_R08760, A0A7L2HM42), Pde4c (SAGSER_R09520, A0A7L2HQM8), Pde4b (SAGSER_R08433, A0A7L2HYV9)
  3',5'-cyclic AMP + H2O = AMP + H(+) [RHEA:25277]
